One subsystem of Path2Models BMID000000141291, a genome-scale metabolic model of Canis familiaris: 13 reactions and 8 genes.
The model assigns no subsystems; reactions are grouped by the KEGG pathway of their KEGG reaction, so a group may be only a fragment of its pathway. Arrows are two-way because the pipeline did not curate directions.

1. Pyridoxamine-5'-phosphate:oxygen oxidoreductase (deaminating), EC 1.4.3.5
   H2O + pyridoxamine 5'-phosphate(1-) + dioxygen ⇌ NH4(+) + pyridoxal 5'-phosphate + hydrogen peroxide  (intracellular)
   Genes: PNPO
   KEGG R00277

2. Pyridoxamine:oxygen oxidoreductase (deaminating), EC 1.4.3.5
   H2O + dioxygen + pyridoxaminium(1+) ⇌ NH4(+) + hydrogen peroxide + pyridoxal  (intracellular)
   Genes: PNPO
   KEGG R01710

3. pyridoxal:oxygen 4-oxidoreductase, EC 1.2.3.1, 1.2.3.8
   H2O + pyridoxal + dioxygen ⇌ H(+) + 4-pyridoxate + hydrogen peroxide  (intracellular)
   Genes: AOX4 or AOX1P or AOX2
   KEGG R01709

4. pyridoxal-5'-phosphate phosphohydrolase, EC 3.1.3.74
   pyridoxal + phosphate ⇌ pyridoxal 5'-phosphate + H2O  (intracellular)
   Genes: PHOSPHO2 or PDXP or PDXK
   KEGG R00173

5. ATP:pyridoxal 5'-phosphotransferase, EC 2.7.1.35
   H(+) + pyridoxal 5'-phosphate + ADP ⇌ ATP + pyridoxal  (intracellular)
   Genes: PDXK or PHOSPHO2 or PDXP
   KEGG R00174

6. Pyridoxine:oxygen oxidoreductase (deaminating), EC 1.1.3.12, 1.4.3.5
   dioxygen + pyridoxine ⇌ hydrogen peroxide + pyridoxal  (intracellular)
   Genes: PNPO
   KEGG R01711

7. Pyridoxine:NADP+ 4-oxidoreductase, EC 1.1.1.65
   H(+) + pyridoxal + NADPH ⇌ pyridoxine + NADP(+)  (intracellular)
   Genes: PNPO
   KEGG R01708

8. pyridoxine-5'-phosphate phosphohydrolase, EC 3.1.3.74
   H2O + pyridoxine 5'-phosphate(2-) ⇌ pyridoxine + phosphate  (intracellular)
   Genes: PHOSPHO2 or PDXP or PDXK
   KEGG R01911

9. ATP:pyridoxine 5'-phosphotransferase, EC 2.7.1.-, 2.7.1.35
   H(+) + pyridoxine 5'-phosphate(2-) + ADP ⇌ ATP + pyridoxine  (intracellular)
   Genes: PDXK or PHOSPHO2 or PDXP
   KEGG R01909

10. Pyridoxine 5-phosphate:oxygen oxidoreductase, EC 1.4.3.5
   dioxygen + pyridoxine 5'-phosphate(2-) ⇌ pyridoxal 5'-phosphate + hydrogen peroxide  (intracellular)
   Genes: PNPO
   KEGG R00278

11. pyridoxamine-5'-phosphate phosphohydrolase, EC 3.1.3.74
   H2O + pyridoxamine 5'-phosphate(1-) ⇌ pyridoxaminium(1+) + phosphate  (intracellular)
   Genes: PHOSPHO2 or PDXP or PDXK
   KEGG R02494

12. ATP:pyridoxal 5'-phosphotransferase, EC 2.7.1.35
   H(+) + pyridoxamine 5'-phosphate(1-) + ADP ⇌ ATP + pyridoxaminium(1+)  (intracellular)
   Genes: PDXK or PHOSPHO2 or PDXP
   KEGG R02493

13. O-Phospho-4-hydroxy-L-threonine:2-oxoglutarate aminotransferase, EC 2.6.1.52
   2-oxoglutarate + 4-(phosphonooxy)-L-threonine ⇌ (R)-3-hydroxy-2-oxo-4-(phosphonatoooxy)butanoate + L-glutamate  (intracellular)
   Genes: PSAT1
   KEGG R05085

Subsystem: Vitamin B6 metabolism